# Protein biosynthesis > organelle machinery > plastidial ribosome biogenesis > small ribosomal subunit proteome > component uS3c

Organism: Oryza sativa Japonica Group
Source: MapMan bin assignment (MapMan store resource 541)

Genes assigned to this bin (5):
- LOC_Os04g16824
- LOC_Os08g15272
- LOC_Os09g24416
- LOC_Os10g21346
- p0c485|rr3_orysj

Identifier: 17.6.2.3.3
Parent bin: Protein biosynthesis > organelle machinery > plastidial ribosome biogenesis > small ribosomal subunit proteome
